L-valine biosynthesis in Mucilaginibacter gilvus

Class: Amino-acid biosynthesis. Proteins placed by automatic annotation (unreviewed entries).

Sub-pathway: L-valine from pyruvate
Step 1 of 4: acetolactate synthase (EC 2.2.1.6). Genes: ilvB (EPL05_02210, A0A444MUT1), ilvN (EPL05_02215, A0A444MUT4)
  2 pyruvate + H(+) = (2S)-2-acetolactate + CO2 [RHEA:25249]
Step 3 of 4: dihydroxy-acid dehydratase (EC 4.2.1.9). Genes: ilvD (EPL05_02205, A0A444MVC1)
  (2R)-2,3-dihydroxy-3-methylbutanoate = 3-methyl-2-oxobutanoate + H2O [RHEA:24809]
  (2R,3R)-2,3-dihydroxy-3-methylpentanoate = (S)-3-methyl-2-oxopentanoate + H2O [RHEA:27694]
Step 4 of 4: branched-chain-amino-acid transaminase (EC 2.6.1.42). Genes: EPL05_17835 (A0A3S3ULM9)
  L-isoleucine + 2-oxoglutarate = (S)-3-methyl-2-oxopentanoate + L-glutamate [RHEA:24801]
  L-valine + 2-oxoglutarate = 3-methyl-2-oxobutanoate + L-glutamate [RHEA:24813]
  L-leucine + 2-oxoglutarate = 4-methyl-2-oxopentanoate + L-glutamate [RHEA:18321]

Not placed at a step:
Other members. Genes: ilvC (EPL05_02220, A0A3S3Z4W7)
